Organism: Erigeron canadensis
Source: MapMan bin assignment (PLAZA 5.0)

Genes assigned to this bin (1):
- ECA247G3065

MapMan bin: Protein biosynthesis > organelle machinery > mitochondrial ribosome > mitochondrial ribosome-associated proteins > ribosome biogenesis GTPase (SIN2)
Identifier: 17.7.1.3.3
Parent bin: Protein biosynthesis > organelle machinery > mitochondrial ribosome > mitochondrial ribosome-associated proteins
